RNA biosynthesis > RNA polymerase II-dependent transcription
Coffea canephora, MapMan bin assignment (PLAZA 5.0)

Identifier: 15.3
Parent bin: RNA biosynthesis
Child terms with annotated genes: RNA biosynthesis > RNA polymerase II-dependent transcription > RNA polymerase-II assembly and nuclear import (5); RNA biosynthesis > RNA polymerase II-dependent transcription > RNA polymerase-II phosphorylation/dephosphorylation (7); RNA biosynthesis > RNA polymerase II-dependent transcription > transcription initiation (29); RNA biosynthesis > RNA polymerase II-dependent transcription > transcription co-activation (83); RNA biosynthesis > RNA polymerase II-dependent transcription > transcription elongation (18); RNA biosynthesis > RNA polymerase II-dependent transcription > transcription termination (12); RNA biosynthesis > RNA polymerase II-dependent transcription > upstream transcription pausing (1)

RNA biosynthesis > RNA polymerase II-dependent transcription > RNA polymerase-II assembly and nuclear import (5):
- Cc02_g31810
- Cc02_g35070
- Cc02_g35570
- Cc04_g10330
- Cc10_g05000

RNA biosynthesis > RNA polymerase II-dependent transcription > RNA polymerase-II phosphorylation/dephosphorylation (7):
- Cc06_g01480
- Cc01_g07380
- Cc07_g15140
- Cc11_g16870
- Cc00_g03260
- Cc02_g13040
- Cc06_g15150

RNA biosynthesis > RNA polymerase II-dependent transcription > transcription initiation (29):
Cc09_g00920 Cc00_g06610 Cc01_g13340 Cc02_g11430 Cc04_g07560 Cc07_g14650 Cc01_g19560 Cc10_g02230 Cc01_g07160 Cc08_g13390 Cc04_g06620 Cc06_g17750 Cc00_g20590 Cc01_g06850 Cc08_g14280 Cc06_g08080 Cc08_g15010 Cc00_g08160 Cc04_g13870 Cc01_g06430 Cc04_g07710 Cc10_g08370 Cc11_g04400 Cc09_g09390 Cc06_g17760
Cc02_g33260 Cc04_g06700 Cc05_g04950 Cc01_g01430

RNA biosynthesis > RNA polymerase II-dependent transcription > transcription co-activation (83):
Cc10_g05590, Cc04_g05470, Cc06_g11730, Cc02_g29210, Cc01_g02840, Cc07_g20220, Cc01_g09300, Cc03_g15870, Cc04_g07550, Cc02_g13070, Cc06_g08730, Cc05_g02540, Cc02_g16780, Cc01_g14560, Cc06_g04190, Cc00_g26590, Cc00_g13060, Cc02_g20820, Cc09_g08590, Cc01_g19770, Cc02_g38020, Cc05_g01230, Cc04_g01030, Cc02_g30700, Cc09_g02100,
Cc00_g24380, Cc11_g08040, Cc02_g19640, Cc02_g17760, Cc03_g13960, Cc01_g00630, Cc02_g29240, Cc09_g00570, Cc00_g20490, Cc04_g00200, Cc02_g20980, Cc11_g03670, Cc07_g19430, Cc04_g01280, Cc01_g00030, Cc11_g02330, Cc07_g06880, Cc01_g00250, Cc07_g04760, Cc08_g07560, Cc05_g01040, Cc08_g07550, Cc00_g23990, Cc01_g20940, Cc00_g00410,
Cc11_g10490, Cc00_g10950, Cc02_g09670, Cc07_g10710, Cc09_g00980, Cc00_g23960, Cc11_g05910, Cc06_g05580, Cc06_g07820, Cc00_g09670, Cc02_g02090, Cc06_g12020, Cc02_g22920, Cc00_g11640, Cc01_g18890, Cc01_g16560, Cc03_g03030, Cc01_g11080, Cc05_g02930, Cc00_g23930, Cc00_g22050, Cc00_g15270, Cc08_g16770, Cc00_g05210, Cc00_g35050,
Cc00_g08900, Cc06_g14210, Cc05_g14400, Cc07_g04310, Cc01_g05810, Cc09_g04540, Cc07_g00030, Cc11_g16850

RNA biosynthesis > RNA polymerase II-dependent transcription > transcription elongation (18):
Cc00_g02430, Cc02_g05240, Cc02_g08190, Cc02_g12930, Cc03_g04010, Cc04_g02560, Cc04_g10350, Cc04_g13220, Cc06_g12030, Cc06_g21410, Cc07_g08770, Cc07_g13790, Cc08_g03550, Cc09_g02320, Cc10_g12970, Cc11_g00370, Cc11_g09620, Cc11_g12150

RNA biosynthesis > RNA polymerase II-dependent transcription > transcription termination (12):
Cc03_g04900, Cc08_g11240, Cc04_g04170, Cc11_g13600, Cc03_g09640, Cc02_g30960, Cc01_g18260, Cc06_g08650, Cc07_g02530, Cc04_g00080, Cc08_g00910, Cc05_g01680

RNA biosynthesis > RNA polymerase II-dependent transcription > upstream transcription pausing (1):
Cc08_g08330
